beta-Alanine metabolism in Candidatus Atelocyanobacterium thalassa isolate ALOHA
Subsystem of KBase model GCF_000025125.1, a genome-scale metabolic model of Candidatus Atelocyanobacterium thalassa isolate ALOHA. It holds 4 reactions and 1 gene.
The model file names no subsystems; reactions are grouped by the subsystem or pathway that their identifiers have in BiGG, VMH, KEGG or MetaCyc, so a group may be only a fragment of its pathway.

reaction | equation | compartment | EC | gene rule | PMID
3-Oxopropanoate:NAD+ oxidoreductase (decarboxylating, CoA-acetylating) | NADH + CO2 + Acetyl-CoA → NAD + CoA + 3-Oxopropanoate | cytosol | 1.2.1.18, 1.2.1.27 | - | -
L-Alanine:3-oxopropanoate aminotransferase | L-Alanine + 3-Oxopropanoate → Pyruvate + beta-Alanine | cytosol | 2.6.1.18 | - | -
3-aminopropanal:NAD+ oxidoreductase | NADH + 2 H+ + beta-Alanine ⇌ H2O + NAD + 3-Aminopropanal | cytosol | 1.2.1.-, 1.2.1.19, 1.2.1.3 | UCYN_RS05135 | -
(R)-Pantoate:beta-alanine ligase (AMP-forming) | ATP + beta-Alanine + Pantoate → PPi + AMP + 2 H+ + PAN | cytosol | 6.3.2.1 | - | -